Organism: Paenibacillus ferrarius. Proteins placed by automatic annotation (unreviewed entries).

Member: pyridoxal 5'-phosphate synthase (glutamine hydrolyzing) (EC 4.3.3.6). Genes: pdxS (BC351_34540, A0A1V4HEJ2)
  aldehydo-D-ribose 5-phosphate + D-glyceraldehyde 3-phosphate + L-glutamine = pyridoxal 5'-phosphate + L-glutamate + phosphate + 3 H2O + H(+) [RHEA:31507]
Member: pyridoxal 5'-phosphate synthase (glutamine hydrolyzing) (EC 4.3.3.6); glutaminase (EC 3.5.1.2). Genes: pdxT (BC351_34545, A0A1V4HCZ9)
  aldehydo-D-ribose 5-phosphate + D-glyceraldehyde 3-phosphate + L-glutamine = pyridoxal 5'-phosphate + L-glutamate + phosphate + 3 H2O + H(+) [RHEA:31507]
  L-glutamine + H2O = L-glutamate + NH4(+) [RHEA:15889]

Pathway: pyridoxal 5'-phosphate biosynthesis (cofactor biosynthesis) in Paenibacillus ferrarius.
